Galactose metabolism in Thermocladium modestius

Class: Carbohydrate metabolism. Proteins placed by automatic annotation (unreviewed entries).

Other members. Genes: GCM10007981_18530 (A0A830H0U3)
